Glycosylphosphatidylinositol-anchor biosynthesis in Bodo saltans

Class: Glycolipid biosynthesis. Proteins placed by automatic annotation (unreviewed entries).

Other members. Genes: BSAL_15510 (B6DTF5), BSAL_62135 (A0A0S4IM74), BSAL_69115 (A0A0S4IUX2), BSAL_71915 (A0A0S4IX12), BSAL_82290 (A0A0S4J337), BSAL_24740 (A0A0S4JIR0), BSAL_44790 (A0A0S4JQJ0), BSAL_47750 (A0A0S4JS54), BSAL_41195 (A0A0S4JVL8)
